One subsystem of 2714358.3 (emmamglass/ProbioticsAndWomensHealth), a genome-scale metabolic model of Pusillibacter faecalis: 9 reactions and 18 genes.
The model file names no subsystems; reactions are grouped by the subsystem or pathway that their identifiers have in BiGG, VMH, KEGG or MetaCyc, so a group may be only a fragment of its pathway.
Gene identifiers with a prefix, such as pth:PTH_2281, appear to be sequence matches in KEGG and can belong to other species.

reaction | equation | compartment | EC | gene rule | PMID
chitobiose N-acetylglucosaminohydrolase | Chitobiose + H2O <=> 2 N-Acetyl-beta-D-glucosamine | cytosol | 3.2.1.52 | pth:PTH_2281 or fbe:FF125_09250 or obj:EIO64_10230 or bbf:BBB_1512 | -
UDP-N-acetylmuramate:NADP+ oxidoreductase | UDP-MurNAc + NADP <=> UDP-N-acetylglucosamine enolpyruvate + NADPH + H+ | cytosol | 1.1.1.158, 1.3.1.98 | obj:EIO64_17780 | -
UDP-N-acetylmuramate:NADP+ oxidoreductase | UDP-MurNAc + NAD <=> NADH + H+ + UDP-N-acetylglucosamine enolpyruvate | cytosol | 1.1.1.158, 1.3.1.98 | obj:EIO64_17780 | -
Atp:D-Glucosamine 6-Phosphotransferase | GLUM + ATP <=> D-Glucosamine phosphate + ADP + H+ | cytosol | 2.7.1.1, 2.7.1.8 | tpr:Tpau_2047 or kal:KALB_2427 or ntp:CRH09_14225 | -
Phosphoglucosamine Mutase | D-Glucosamine phosphate <=> D-Glucosamine1-phosphate | cytosol | 5.4.2.10 | fpa:FPR_26180 | -
Glucosamine-1-Phosphate N-Acetyltransferase | D-Glucosamine1-phosphate + Acetyl-CoA => CoA + H+ + N-Acetyl-D-glucosamine1-phosphate | cytosol | 2.3.1.157 | det:DET0529 or obj:EIO64_11595 or cya:CYA_1151 | -
Udp-N-Acetylglucosamine Diphosphorylase | N-Acetyl-D-glucosamine1-phosphate + UTP <=> PPi + UDP-N-acetylglucosamine | cytosol | 2.7.7.23 | det:DET0529 or obj:EIO64_11595 or cya:CYA_1151 | -
Phosphoenolpyruvate:Udp-N-Acetyl-D-Glucosamine 1-Carboxyvinyl-Transferase | UDP-N-acetylglucosamine + Phosphoenolpyruvate => UDP-N-acetylglucosamine enolpyruvate + Phosphate | cytosol | 2.5.1.7 | psul:AU252_11730 or paus:NCTC13651_01229 or obj:EIO64_05750 or obj:EIO64_02685 or sna:Snas_3182 | -
UDP-N-acetyl-D-glucosamine 2-epimerase | UDP-N-acetylglucosamine <=> UDP-N-acetyl-D-mannosamine | cytosol | 5.1.3.14 | obj:EIO64_00225 | -

Subsystem: Amino sugar and nucleotide sugar metabolism